N(7)-methylguanine-tRNA biosynthesis in Drosophila guanche

Class: tRNA modification. Proteins placed by automatic annotation (unreviewed entries).

Member: tRNA (guanine(46)-N(7))-methyltransferase (EC 2.1.1.33). Genes: DGUA_6G020381 (A0A3B0KUZ1)
  guanosine(46) in tRNA + S-adenosyl-L-methionine = N(7)-methylguanosine(46) in tRNA + S-adenosyl-L-homocysteine [RHEA:42708]
Other members. Genes: DGUA_6G019635 (A0A3B0K5K0)
